Organism: Clostridium butyricum E4 str. BoNT E BL5262. Proteins placed by automatic annotation (unreviewed entries).

Other members. Genes: CLP_1154 (C4IK25)

Pathway: siroheme biosynthesis (porphyrin-containing compound metabolism) in Clostridium butyricum E4 str. BoNT E BL5262.
